Pathway: Penicillin and cephalosporin biosynthesis - Stakelama saccharophila
KEGG pathway ssaa00311
Organism: Stakelama saccharophila (Prokaryotes > Bacteria > Alphaproteobacteria > Stakelama)
Genes are placed on KEGG's reference pathway by orthology. The organism may not use every step.
Only part of this genome's gene assignments is listed here.
Class: Metabolism > Biosynthesis of other secondary metabolites

## Reactions
* Penicillin => Penicilloic acid. Penicillin + H2O <=> Penicilloic acid (R06363, EC 3.5.2.6). Catalysed by beta-lactamase class A: RPR59_00870, bla (RPR59_09955).
